Vitamins and Cofactor Biosynthesis in Thermonema rossianum DSM 10300
Subsystem of EMBL GEMs Thermonema rossianum DSM 10300, a genome-scale metabolic model of Thermonema rossianum DSM 10300. It holds 7 reactions and 5 genes.
The model file names no subsystems; reactions are grouped by the subsystem or pathway that their identifiers have in BiGG, VMH, KEGG or MetaCyc, so a group may be only a fragment of its pathway.

reaction | equation | compartment | EC | gene rule | PMID
ACPS: Acyl Carrier Protein Synthase | CoA + H2O -> 2 H+ + Pantetheine 4'-phosphate + Adenosine 3',5'-bisphosphate | cytosol | 3.6.1.- | WP_051633321.1 | -
CPPPGOAN2: Oxygen Independent coproporphyrinogen-III oxidase | 2 S-Adenosyl-L-methionine + Coproporphyrinogen III + 2 NADPH + 2 Ferredoxin (oxidized form 4:2) -> 2 CO2 + 2 5'-Deoxyadenosine + 2 H+ + 2 L-Methionine + 2 NADP+ + Protoporphyrinogen IX + 2 Ferredoxin (reduced form 4:2) | cytosol | - | WP_038032692.1 | -
PPPGO4: Protoporphyrinogen oxidase (anaerobic, FAD) | 3 FAD + Protoporphyrinogen IX -> 3 FADH2 + Protoporphyrin | cytosol | - | WP_038028428.1 | -
HMPK2: Hydroxymethylpyrimidine kinase (CTP) | 4-Amino-5-hydroxymethyl-2-methylpyrimidine + CTP -> 4-Amino-2-methyl-5-phosphomethylpyrimidine + CDP + H+ | cytosol | - | WP_038031461.1 | -
HMPK3: Hydroxymethylpyrimidine kinase (UTP) | 4-Amino-5-hydroxymethyl-2-methylpyrimidine + UTP -> 4-Amino-2-methyl-5-phosphomethylpyrimidine + H+ + UDP | cytosol | - | WP_038031461.1 | -
HMPK4: Hydroxymethylpyrimidine kinase (GTP) | 4-Amino-5-hydroxymethyl-2-methylpyrimidine + GTP -> 4-Amino-2-methyl-5-phosphomethylpyrimidine + GDP + H+ | cytosol | - | WP_038031461.1 | -
PPNCL: Phosphopantothenate-cysteine ligase | D-4'-Phosphopantothenate + CTP + L-Cysteine -> N-((R)-4-Phosphopantothenoyl)-L-cysteine + CDP + H+ + Phosphate | cytosol | 6.3.2.5 | WP_038031470.1 | -